Organism: Deinococcus phoenicis. Proteins placed by automatic annotation (unreviewed entries).

Sub-pathway: L-alanine and anthranilate from L-kynurenine
Step 1 of 1: kynureninase (EC 3.7.1.3). Genes: kynU (DEIPH_ctg025orf0022, A0A016QPX5)
  3-hydroxy-L-kynurenine + H2O = 3-hydroxyanthranilate + L-alanine + H(+) [RHEA:25143]
  L-kynurenine + H2O = anthranilate + L-alanine + H(+) [RHEA:16813]

Pathway: L-kynurenine degradation (amino-acid degradation) in Deinococcus phoenicis.
